# Protein homeostasis > ubiquitin-proteasome system > ubiquitin-fold protein deconjugation > ubiquitin deconjugation > UCH deubiquitinase activities > deubiquitinase (UCH3)

Organism: Elaeis guineensis
Source: MapMan bin assignment (PLAZA 5.0)

Genes assigned to this bin (4):
- p5.00_sc00002_p0176
- p5.00_sc00023_p0133
- p5.00_sc00023_p0134
- p5.00_sc00190_p0014

Identifier: 19.2.3.1.3.2
Parent bin: Protein homeostasis > ubiquitin-proteasome system > ubiquitin-fold protein deconjugation > ubiquitin deconjugation > UCH deubiquitinase activities
